Ethanolamine degradation in Prauserella rugosa

Class: Amine and polyamine degradation. Proteins placed by automatic annotation (unreviewed entries).

Member: ethanolamine ammonia-lyase (EC 4.3.1.7). Genes: eutC (JD82_00217, A0A660C4D4), eutB (JD82_00218, A0A660CBU9)
  ethanolamine = acetaldehyde + NH4(+) [RHEA:15313]
